L-histidine biosynthesis in Cyclobacterium xiamenense

Class: Amino-acid biosynthesis. Proteins placed by automatic annotation (unreviewed entries).

Sub-pathway: L-histidine from 5-phospho-alpha-D-ribose 1-diphosphate
Step 1 of 9: ATP phosphoribosyltransferase (EC 2.4.2.17). Genes: hisG (SAMN05192553_101808, A0A1H6UH95)
  1-(5-phospho-beta-D-ribosyl)-ATP + diphosphate = 5-phospho-alpha-D-ribose 1-diphosphate + ATP [RHEA:18473]
Step 3 of 9: phosphoribosyl-AMP cyclohydrolase (EC 3.5.4.19); phosphoribosyl-ATP diphosphatase (EC 3.6.1.31). Genes: hisI (SAMN05192553_11142, A0A1H7BP54)
  1-(5-phospho-beta-D-ribosyl)-5'-AMP + H2O = 1-(5-phospho-beta-D-ribosyl)-5-[(5-phospho-beta-D-ribosylamino)methylideneamino]imidazole-4-carboxamide [RHEA:20049]
  1-(5-phospho-beta-D-ribosyl)-ATP + H2O = 1-(5-phospho-beta-D-ribosyl)-5'-AMP + diphosphate + H(+) [RHEA:22828]
Step 4 of 9: 1-(5-phosphoribosyl)-5-[(5-phosphoribosylamino)methylideneamino]imidazole-4-carboxamide isomerase (EC 5.3.1.16). Genes: hisA (SAMN05192553_11140, A0A1H7BCH9)
  1-(5-phospho-beta-D-ribosyl)-5-[(5-phospho-beta-D-ribosylamino)methylideneamino]imidazole-4-carboxamide = 5-[(5-phospho-1-deoxy-D-ribulos-1-ylimino)methylamino]-1-(5-phospho-beta-D-ribosyl)imidazole-4-carboxamide [RHEA:15469]
Step 5 of 9: imidazole glycerol-phosphate synthase (EC 4.3.2.10). Genes: hisF (SAMN05192553_11141, A0A1H7BLR1)
  5-[(5-phospho-1-deoxy-D-ribulos-1-ylimino)methylamino]-1-(5-phospho-beta-D-ribosyl)imidazole-4-carboxamide + L-glutamine = D-erythro-1-(imidazol-4-yl)glycerol 3-phosphate + 5-amino-1-(5-phospho-beta-D-ribosyl)imidazole-4-carboxamide + L-glutamate + H(+) [RHEA:24793]
Step 5 of 9: imidazole glycerol-phosphate synthase (EC 4.3.2.10); glutaminase (EC 3.5.1.2). Genes: hisH (SAMN05192553_11139, A0A1H7BKR1)
  5-[(5-phospho-1-deoxy-D-ribulos-1-ylimino)methylamino]-1-(5-phospho-beta-D-ribosyl)imidazole-4-carboxamide + L-glutamine = D-erythro-1-(imidazol-4-yl)glycerol 3-phosphate + 5-amino-1-(5-phospho-beta-D-ribosyl)imidazole-4-carboxamide + L-glutamate + H(+) [RHEA:24793]
  L-glutamine + H2O = L-glutamate + NH4(+) [RHEA:15889]
Step 6 of 9: imidazoleglycerol-phosphate dehydratase (EC 4.2.1.19); histidinol-phosphatase (EC 3.1.3.15). Genes: hisB (SAMN05192553_101811, A0A1H6UKC4)
  D-erythro-1-(imidazol-4-yl)glycerol 3-phosphate = 3-(imidazol-4-yl)-2-oxopropyl phosphate + H2O [RHEA:11040]
  L-histidinol phosphate + H2O = L-histidinol + phosphate [RHEA:14465]
Step 7 of 9: histidinol-phosphate transaminase (EC 2.6.1.9). Genes: hisC (SAMN05192553_101810, A0A1H6UT75)
  L-histidinol phosphate + 2-oxoglutarate = 3-(imidazol-4-yl)-2-oxopropyl phosphate + L-glutamate [RHEA:23744]
Step 9 of 9: histidinol dehydrogenase (EC 1.1.1.23). Genes: hisD (SAMN05192553_101809, A0A1H6UHD2)
  L-histidinol + 2 NAD(+) + H2O = L-histidine + 2 NADH + 3 H(+) [RHEA:20641]
